One subsystem of AGORA2 Trabulsiella guamensis ATCC 49490, a genome-scale metabolic model of Trabulsiella guamensis ATCC 49490, version 2.01: 22 reactions and 26 genes.

- Citrate <-> cis-Aconitate + Water in the cytosol. aconitase (half-reaction A, Citrate hydro-lyase) (EC 4.2.1.3), encoded by g.244739.CDS.1713 or (g.244739.CDS.715 and g.244739.CDS.715).
- cis-Aconitate + Water <-> Isocitrate in the cytosol. aconitase (half-reaction B, Isocitrate hydro-lyase) (EC 4.2.1.3), encoded by g.244739.CDS.1713 or (g.244739.CDS.715 and g.244739.CDS.715).
- Isocitrate -> glyoxylate + Succinate in the cytosol. Isocitrate lyase (EC 4.1.3.1), encoded by g.244739.CDS.2591.
- Flavin adenine dinucleotide oxidized + Succinate <-> Flavin adenine dinucleotide reduced + Fumarate in the cytosol. succinate dehydrogenase (EC 1.3.5.2), encoded by g.244739.CDS.3475 or g.244739.CDS.3504 or ((g.244739.CDS.3308 or g.244739.CDS.2041) and unknown gene and (g.244739.CDS.2626 or g.244739.CDS.3184)) or g.244739.CDS.2876 or g.244739.CDS.2279.
- Fumarate + Menaquinol 8 -> Menaquinone 8 + Succinate in the cytosol. fumarate reductase (EC 1.3.99.1), encoded by (g.244739.CDS.2041 or g.244739.CDS.3308) or (g.244739.CDS.2279 and g.244739.CDS.3504 and unknown gene and g.244739.CDS.3475 and g.244739.CDS.2876 and unknown gene) or ((g.244739.CDS.2626 or g.244739.CDS.3184) and (g.244739.CDS.3308 or g.244739.CDS.2041)).
- L-malate + Menaquinone 8 -> Menaquinol 8 + Oxaloacetate in the cytosol. Malate dehydrogenase (menaquinone 8 as acceptor) (EC 1.1.5.4), encoded by g.244739.CDS.1765 or g.244739.CDS.687.
- L-malate + Nicotinamide adenine dinucleotide <-> proton + Nicotinamide adenine dinucleotide - reduced + Oxaloacetate in the cytosol. Malate Dehydrogenase (EC 1.1.1.299, 1.1.1.37), encoded by g.244739.CDS.3057 or g.244739.CDS.3057.
- ITP(3-) + Oxaloacetate -> Carbon dioxide + IDP(3-) + Phosphoenolpyruvate in the cytosol. ITP oxaloacetate carboxy lyase adding ITP phosphoenolpyruvate forming, irreversible, encoded by g.244739.CDS.3575.
- Citrate + Coenzyme A + proton <-> Acetyl-CoA + Water + Oxaloacetate in the cytosol. Oxaloacetate synthase, reversible (EC 2.3.3.1, 2.3.3.3, 4.1.3.7), encoded by g.244739.CDS.3341 or g.244739.CDS.1075.
- ATP + Oxaloacetate -> ADP + Carbon dioxide + Phosphoenolpyruvate in the cytosol. phosphoenolpyruvate carboxykinase (EC 4.1.1.49), encoded by g.244739.CDS.3706.
- Ubiquinone-8 + Succinate -> Fumarate + Ubiquinol-8 in the cytosol. succinate dehydrogenase (irreversible) (EC 1.3.5.2), encoded by (g.244739.CDS.2041 or g.244739.CDS.3308) or (unknown gene and g.244739.CDS.3475 and g.244739.CDS.2876 and g.244739.CDS.2279 and g.244739.CDS.3504 and unknown gene) or ((g.244739.CDS.2626 or g.244739.CDS.3184) and (g.244739.CDS.2041 or g.244739.CDS.3308)).
- 2-Demethylmenaquinol 8 + Fumarate -> 2-Demethylmenaquinone 8 + Succinate in the cytosol. fumarate reductase (EC 1.3.99.1), encoded by (g.244739.CDS.3308 or g.244739.CDS.2041) or (g.244739.CDS.2279 and g.244739.CDS.3504 and unknown genes and g.244739.CDS.3475 and g.244739.CDS.2876) or ((g.244739.CDS.3184 or g.244739.CDS.2626) and (g.244739.CDS.3308 or g.244739.CDS.2041)).
- ATP + Coenzyme A + Succinate <-> ADP + hydrogenphosphate + Succinyl-CoA in the cytosol. succinyl-CoA synthetase (ADP-forming) (EC 6.2.1.5), encoded by g.244739.CDS.3739 and g.244739.CDS.3864.
- dihydrolipoamide + Succinyl-CoA -> S-Succinyldihydrolipoamide + Coenzyme A in the cytosol. succinyl-CoA:enzyme N6-(dihydrolipoyl)lysine S-succinyltransferase, irreversible, encoded by g.244739.CDS.3519.
- 3-Carboxy-1-hydroxypropyl-ThPP + lipoamide <-> S-Succinyldihydrolipoamide + Thiamine diphosphate in the cytosol. 3-Carboxy-1-hydroxypropyl-ThPP:lipoamide (EC 1.2.4.2), encoded by g.244739.CDS.3030.
- 2-Oxoglutarate + proton + Thiamine diphosphate -> 3-Carboxy-1-hydroxypropyl-ThPP + Carbon dioxide in the cytosol. 2-oxoglutarate dehydrogenase (EC 1.2.4.2), encoded by g.244739.CDS.3030.
- Fumarate + Ubiquinol-8 -> Ubiquinone-8 + Succinate in the cytosol. fumarate reductase (EC 1.3.99.1), no gene assigned.
- Fumarate + Water <-> L-malate in the cytosol. Fumarase (EC 4.2.1.2), encoded by g.244739.CDS.4148 or g.244739.CDS.362.
- Flavin adenine dinucleotide oxidized + L-malate -> Flavin adenine dinucleotide reduced + Oxaloacetate in the cytosol. (S)-Malate:FAD oxidoreductase, irreversible, encoded by g.244739.CDS.687 or g.244739.CDS.1765.
- L-malate + Ubiquinone-8 -> Oxaloacetate + Ubiquinol-8 in the cytosol. Malate dehydrogenase (ubiquinone 8 as acceptor) (EC 1.1.5.4), encoded by g.244739.CDS.687 or g.244739.CDS.1765.
- L-malate + Nicotinamide adenine dinucleotide -> Carbon dioxide + Nicotinamide adenine dinucleotide - reduced + Pyruvate in the cytosol. malic enzyme (NAD) (EC 1.1.1.38), encoded by g.244739.CDS.855 or g.244739.CDS.2501.
- Flavin adenine dinucleotide reduced + Ubiquinone-8 <-> Flavin adenine dinucleotide oxidized + Ubiquinol-8 in the cytosol. succinate dehyrdogenase (EC 1.3.99.1), encoded by ((g.244739.CDS.3308 or g.244739.CDS.2041) and (g.244739.CDS.3184 or g.244739.CDS.2626)) or g.244739.CDS.3475 or g.244739.CDS.3504.

Subsystem: Citric acid cycle